Organism: Corynebacterium durum F0235. Proteins placed by automatic annotation (unreviewed entries).

Sub-pathway: 5-phospho-alpha-D-ribose 1-diphosphate from D-ribose 5-phosphate (route I)
Step 1 of 1: ribose-phosphate diphosphokinase (EC 2.7.6.1). Genes: prs (HMPREF9997_00039, L1MMW1)
  D-ribose 5-phosphate + ATP = 5-phospho-alpha-D-ribose 1-diphosphate + AMP + H(+) [RHEA:15609]

Pathway: 5-phospho-alpha-D-ribose 1-diphosphate biosynthesis (metabolic intermediate biosynthesis) in Corynebacterium durum F0235.
